One subsystem of Gut microbiome atlas model msp_0755c, a genome-scale metabolic model of unclassified Clostridiales 5 (metagenomic species pangenome msp_0755c): 4 reactions.
The model file names no subsystems; reactions are grouped by the subsystem or pathway that their identifiers have in BiGG, VMH, KEGG or MetaCyc, so a group may be only a fragment of its pathway.

- L-Glutamine + Chorismate => L-Glutamate + ADC in the cytosol. chorismate:L-glutamine aminotransferase (EC 2.6.1.85), no gene assigned.
- ATP + L-Glutamate + Tetrahydrofolate => ADP + Phosphate + H+ + THF-L-glutamate in the cytosol. Tetrahydrofolate:L-glutamate gamma-ligase (ADP-forming) (EC 6.3.2.17), no gene assigned.
- ATP + L-Glutamate + Dihydropteroate => ADP + Phosphate + H+ + Dihydrofolate in the cytosol. 7,8-dihydropteroate:L-glutamate ligase (ADP-forming) (EC 6.3.2.12, 6.3.2.17), no gene assigned.
- 3 H2O + 7,8-Dihydroneopterin 3'-triphosphate => 3 Phosphate + 3 H+ + Dihydroneopterin in the cytosol. 2-Amino-4-hydroxy-6-(erythro-1,2,3-trihydroxypropyl) (EC 3.1.3.1), no gene assigned.

Subsystem: Folate biosynthesis